Organism: Methanobacterium formicicum DSM 3637. Proteins placed by automatic annotation (unreviewed entries).

Sub-pathway: UDP-alpha-D-glucuronate from UDP-alpha-D-glucose
Step 1 of 1: UDP-glucose 6-dehydrogenase (EC 1.1.1.22). Genes: A994_06051 (K2QDC4)
  UDP-alpha-D-glucose + 2 NAD(+) + H2O = UDP-alpha-D-glucuronate + 2 NADH + 3 H(+) [RHEA:23596]

Pathway: UDP-alpha-D-glucuronate biosynthesis (nucleotide-sugar biosynthesis) in Methanobacterium formicicum DSM 3637.
